Organism: Blautia pseudococcoides. Proteins placed by automatic annotation (unreviewed entries).

Sub-pathway: UDP-alpha-D-glucuronate from UDP-alpha-D-glucose
Step 1 of 1: UDP-glucose 6-dehydrogenase (EC 1.1.1.22). Genes: A4V09_01915 (A0A1C7I8R2)
  UDP-alpha-D-glucose + 2 NAD(+) + H2O = UDP-alpha-D-glucuronate + 2 NADH + 3 H(+) [RHEA:23596]

Pathway: UDP-alpha-D-glucuronate biosynthesis (nucleotide-sugar biosynthesis) in Blautia pseudococcoides.
